Organism: Micavibrio aeruginosavorus ARL-13, genome GCF_000226315.1 (Bdellovibrionota); 1 of 2 orthologous groups of one pathway present.

- AsnB, Asparagine synthetase B (glutamine-hydrolyzing) (COG0367; EC 6.3.5.4): MICA_RS04735 (WP_014102561.1, 628 aa), MICA_RS04810 (WP_014102576.1, 667 aa)
  L-aspartate + L-glutamine + ATP + H2O = L-asparagine + L-glutamate + AMP + diphosphate + H(+)
Not found in this genome: AsnA (COG2502)

Pathway or system: Asparagine biosynthesis.
